Folate biosynthesis in unclassified Oribacterium (metagenomic species pangenome msp_0995)
Subsystem of Gut microbiome atlas model msp_0995, a genome-scale metabolic model of unclassified Oribacterium (metagenomic species pangenome msp_0995). It holds 4 reactions.
The model file names no subsystems; reactions are grouped by the subsystem or pathway that their identifiers have in BiGG, VMH, KEGG or MetaCyc, so a group may be only a fragment of its pathway.

1. chorismate:L-glutamine aminotransferase, EC 2.6.1.85
   L-Glutamine + Chorismate -> L-Glutamate + ADC  (cytosol)

2. Tetrahydrofolate:L-glutamate gamma-ligase (ADP-forming), EC 6.3.2.17
   ATP + L-Glutamate + Tetrahydrofolate -> ADP + Phosphate + H+ + THF-L-glutamate  (cytosol)

3. 7,8-dihydropteroate:L-glutamate ligase (ADP-forming), EC 6.3.2.12, 6.3.2.17
   ATP + L-Glutamate + Dihydropteroate -> ADP + Phosphate + H+ + Dihydrofolate  (cytosol)

4. 2-Amino-4-hydroxy-6-(erythro-1,2,3-trihydroxypropyl), EC 3.1.3.1
   3 H2O + 7,8-Dihydroneopterin 3'-triphosphate -> 3 Phosphate + 3 H+ + Dihydroneopterin  (cytosol)